Peptidoglycan biosynthesis in Amycolatopsis camponoti

Class: Cell wall biogenesis. Proteins placed by automatic annotation (unreviewed entries).

Member: D-alanine--D-alanine ligase (EC 6.3.2.4). Genes: ddl (AA23TX_04558, A0A6I8LUL1), ddl (AA23TX_04968, A0A6I8LVW1), ddl (AA23TX_08385, A0A6I8LZ61)
  2 D-alanine + ATP = D-alanyl-D-alanine + ADP + phosphate + H(+) [RHEA:11224]
Member: UDP-N-acetylmuramate dehydrogenase (EC 1.3.1.98). Genes: murB (AA23TX_08879, A0A6I8M5D4)
  UDP-N-acetyl-alpha-D-muramate + NADP(+) = UDP-N-acetyl-3-O-(1-carboxyvinyl)-alpha-D-glucosamine + NADPH + H(+) [RHEA:12248]
Member: glutamate racemase (EC 5.1.1.3). Genes: murI (AA23TX_00937, A0A6I8LJY9)
  L-glutamate = D-glutamate [RHEA:12813]
Member: UDP-N-acetylmuramoyl-L-alanine--D-glutamate ligase (EC 6.3.2.9). Genes: murD (AA23TX_06025, A0A6I8LST5)
  UDP-N-acetyl-alpha-D-muramoyl-L-alanine + D-glutamate + ATP = UDP-N-acetyl-alpha-D-muramoyl-L-alanyl-D-glutamate + ADP + phosphate + H(+) [RHEA:16429]
Member: UDP-N-acetylglucosamine 1-carboxyvinyltransferase (EC 2.5.1.7). Genes: murA (AA23TX_00875, A0A6I8LEQ0)
  phosphoenolpyruvate + UDP-N-acetyl-alpha-D-glucosamine = UDP-N-acetyl-3-O-(1-carboxyvinyl)-alpha-D-glucosamine + phosphate [RHEA:18681]
Member: UDP-N-acetylmuramate--L-alanine ligase (EC 6.3.2.8). Genes: murC (AA23TX_06028, A0A6I8LYV6)
  UDP-N-acetyl-alpha-D-muramate + L-alanine + ATP = UDP-N-acetyl-alpha-D-muramoyl-L-alanine + ADP + phosphate + H(+) [RHEA:23372]
Member: UDP-N-acetylmuramoyl-L-alanyl-D-glutamate--2,6-diaminopimelate ligase (EC 6.3.2.13). Genes: murE (AA23TX_06022, A0A6I8LVD4)
  UDP-N-acetyl-alpha-D-muramoyl-L-alanyl-D-glutamate + meso-2,6-diaminopimelate + ATP = UDP-N-acetyl-alpha-D-muramoyl-L-alanyl-gamma-D-glutamyl-meso-2,6-diaminopimelate + ADP + phosphate + H(+) [RHEA:23676]
Member: UDP-N-acetylmuramoyl-tripeptide--D-alanyl-D-alanine ligase (EC 6.3.2.10). Genes: murF (AA23TX_06023, A0A6I8LV30)
  D-alanyl-D-alanine + UDP-N-acetyl-alpha-D-muramoyl-L-alanyl-gamma-D-glutamyl-meso-2,6-diaminopimelate + ATP = UDP-N-acetyl-alpha-D-muramoyl-L-alanyl-gamma-D-glutamyl-meso-2,6-diaminopimeloyl-D-alanyl-D-alanine + ADP + phosphate + H(+) [RHEA:28374]
Member: phospho-N-acetylmuramoyl-pentapeptide-transferase (EC 2.7.8.13). Genes: mraY (AA23TX_06024, A0A6I8LWP0)
  UDP-N-acetyl-alpha-D-muramoyl-L-alanyl-gamma-D-glutamyl-meso-2,6-diaminopimeloyl-D-alanyl-D-alanine + di-trans,octa-cis-undecaprenyl phosphate = di-trans,octa-cis-undecaprenyl diphospho-N-acetyl-alpha-D-muramoyl-L-alanyl-D-glutamyl-meso-2,6-diaminopimeloyl-D-alanyl-D-alanine + UMP [RHEA:28386]
Member: undecaprenyldiphospho-muramoylpentapeptide beta-N-acetylglucosaminyltransferase (EC 2.4.1.227). Genes: murG (AA23TX_06027, A0A6I8M0B1)
  di-trans,octa-cis-undecaprenyl diphospho-N-acetyl-alpha-D-muramoyl-L-alanyl-D-glutamyl-meso-2,6-diaminopimeloyl-D-alanyl-D-alanine + UDP-N-acetyl-alpha-D-glucosamine = di-trans,octa-cis-undecaprenyl diphospho-[N-acetyl-alpha-D-glucosaminyl-(1->4)]-N-acetyl-alpha-D-muramoyl-L-alanyl-D-glutamyl-meso-2,6-diaminopimeloyl-D-alanyl-D-alanine + UDP + H(+) [RHEA:31227]
Member: lipid II isoglutaminyl synthase (glutamine-hydrolyzing) (EC 6.3.5.13); glutaminase (EC 3.5.1.2). Genes: gatD (AA23TX_07476, A0A6I8M3C4)
  beta-D-GlcNAc-(1->4)-Mur2Ac(oyl-L-Ala-gamma-D-Glu-L-Lys-D-Ala-D-Ala)-di-trans,octa-cis-undecaprenyl diphosphate + L-glutamine + ATP + H2O = beta-D-GlcNAc-(1->4)-Mur2Ac(oyl-L-Ala-D-isoglutaminyl-L-Lys-D-Ala-D-Ala)-di-trans,octa-cis-undecaprenyl diphosphate + L-glutamate + ADP + phosphate + H(+) [RHEA:57928]
  L-glutamine + H2O = L-glutamate + NH4(+) [RHEA:15889]
Member: lipid II isoglutaminyl synthase (glutamine-hydrolyzing) (EC 6.3.5.13). Genes: murT (AA23TX_07477, A0A6I8M4H7)
  beta-D-GlcNAc-(1->4)-Mur2Ac(oyl-L-Ala-gamma-D-Glu-L-Lys-D-Ala-D-Ala)-di-trans,octa-cis-undecaprenyl diphosphate + L-glutamine + ATP + H2O = beta-D-GlcNAc-(1->4)-Mur2Ac(oyl-L-Ala-D-isoglutaminyl-L-Lys-D-Ala-D-Ala)-di-trans,octa-cis-undecaprenyl diphosphate + L-glutamate + ADP + phosphate + H(+) [RHEA:57928]
  beta-D-GlcNAc-(1->4)-Mur2Ac(oyl-L-Ala-gamma-D-O-P-Glu-L-Lys-D-Ala-D-Ala)-di-trans,octa-cis-undecaprenyl diphosphate + NH4(+) = beta-D-GlcNAc-(1->4)-Mur2Ac(oyl-L-Ala-D-isoglutaminyl-L-Lys-D-Ala-D-Ala)-di-trans,octa-cis-undecaprenyl diphosphate + phosphate + H(+) [RHEA:57932]
  beta-D-GlcNAc-(1->4)-Mur2Ac(oyl-L-Ala-gamma-D-Glu-L-Lys-D-Ala-D-Ala)-di-trans,octa-cis-undecaprenyl diphosphate + ATP = beta-D-GlcNAc-(1->4)-Mur2Ac(oyl-L-Ala-gamma-D-O-P-Glu-L-Lys-D-Ala-D-Ala)-di-trans,octa-cis-undecaprenyl diphosphate + ADP [RHEA:59488]
Other members. Genes: AA23TX_01569 (A0A6I8LJJ9), AA23TX_03635 (A0A6I8LLI0), AA23TX_01360 (A0A6I8LMG3), AA23TX_06391 (A0A6I8LW57), AA23TX_04600 (A0A6I8LWQ3), AA23TX_07923 (A0A6I8LZT7), AA23TX_08799 (A0A6I8M556), AA23TX_08880 (A0A6I8M8U9)
